Thiamine metabolism - Rodentibacter caecimuris
KEGG pathway rhey00730
Organism: Rodentibacter caecimuris (Prokaryotes > Bacteria > other Gammaproteobacteria > Rodentibacter)
Derived from the reference map by orthology, which does not show that the pathway is active here.
Class: Metabolism > Metabolism of cofactors and vitamins

Thiamine salvage pathway, HMP/HET => TMP (module M00899, complete in this genome):
1. 5-(2-Hydroxyethyl)-4-methylthiazole => 4-Methyl-5-(2-phosphooxyethyl)thiazole. ATP + 5-(2-Hydroxyethyl)-4-methylthiazole <=> ADP + 4-Methyl-5-(2-phosphooxyethyl)thiazole (R04448, EC 2.7.1.50). Catalysed by hydroxyethylthiazole kinase: thiM (FEE42_00980).
2. New starting compound: 4-Amino-5-hydroxymethyl-2-methylpyrimidine => 4-Amino-2-methyl-5-(phosphooxymethyl)pyrimidine. ATP + 4-Amino-5-hydroxymethyl-2-methylpyrimidine <=> ADP + 4-Amino-2-methyl-5-(phosphooxymethyl)pyrimidine (R03471, EC 2.7.1.49). Catalysed by hydroxymethylpyrimidine/phosphomethylpyrimidine kinase: thiD (FEE42_00985).
3. 4-Amino-2-methyl-5-(phosphooxymethyl)pyrimidine => 4-Amino-5-hydroxymethyl-2-methylpyrimidine diphosphate. ATP + 4-Amino-2-methyl-5-(phosphooxymethyl)pyrimidine <=> ADP + 4-Amino-5-hydroxymethyl-2-methylpyrimidine diphosphate (R04509, EC 2.7.4.7). Catalysed by hydroxymethylpyrimidine/phosphomethylpyrimidine kinase: thiD.
4. 4-Amino-5-hydroxymethyl-2-methylpyrimidine diphosphate + 4-Methyl-5-(2-phosphooxyethyl)thiazole => Thiamin monophosphate. 4-Amino-5-hydroxymethyl-2-methylpyrimidine diphosphate + 4-Methyl-5-(2-phosphooxyethyl)thiazole <=> Diphosphate + Thiamin monophosphate (R03223, EC 2.5.1.3). Catalysed by thiamine-phosphate pyrophosphorylase: FEE42_00990.

Thiamine biosynthesis, archaea, AIR (+ NAD+) => TMP/TPP (module M00896, partly present):
1. Glycine + NAD+ => ADP-5-ethyl-4-methylthiazole-2-carboxylate. Reaction R12026. No gene is listed for this step.
2. ADP-5-ethyl-4-methylthiazole-2-carboxylate => 2-(2-Carboxy-4-methylthiazol-5-yl)ethyl phosphate. Reaction R10711. No gene is listed for this step.
3. New starting compound: Aminoimidazole ribotide => 4-Amino-2-methyl-5-(phosphooxymethyl)pyrimidine. Reaction R03472. No gene is listed for this step.
4. 4-Amino-2-methyl-5-(phosphooxymethyl)pyrimidine => 4-Amino-5-hydroxymethyl-2-methylpyrimidine diphosphate. Reaction R04509 (thiD), as in step 3 of module M00899.
5. 4-Amino-5-hydroxymethyl-2-methylpyrimidine diphosphate + 2-(2-Carboxy-4-methylthiazol-5-yl)ethyl phosphate => Thiamin monophosphate. 4-Amino-5-hydroxymethyl-2-methylpyrimidine diphosphate + 2-(2-Carboxy-4-methylthiazol-5-yl)ethyl phosphate <=> Thiamin monophosphate + Diphosphate + CO2 (R10712, EC 2.5.1.3). Catalysed by thiamine-phosphate pyrophosphorylase: FEE42_00990.
6. Thiamin monophosphate => Thiamin diphosphate. ATP + Thiamin monophosphate <=> ADP + Thiamin diphosphate (R00617, EC 2.7.4.16). Catalysed by thiamine-monophosphate kinase: thiL (FEE42_01330).

Further reactions:
* Adenylyl-[sulfur-carrier protein] => Thiocarboxy-[sulfur-carrier protein]. [Enzyme]-S-sulfanylcysteine + Adenylyl-[sulfur-carrier protein] + Reduced acceptor <=> AMP + Thiocarboxy-[sulfur-carrier protein] + [Enzyme]-cysteine + Acceptor (R07461, EC 2.8.1.4). Catalysed by tRNA uracil 4-sulfurtransferase: thiI (FEE42_02015).
* Thiamin monophosphate => Thiamine. Thiamin monophosphate + H2O <=> Thiamine + Orthophosphate (R02135, EC 3.1.3.1, 3.1.3.100). Catalysed by alkaline phosphatase: phoA (FEE42_07640); ribosome biogenesis GTPase / thiamine phosphate phosphatase: rsgA (FEE42_12340).
* Thiamin diphosphate => Thiamin monophosphate. Thiamin diphosphate + H2O <=> Thiamin monophosphate + Orthophosphate (R00615, EC 3.6.1.-). Catalysed by ribosome biogenesis GTPase / thiamine phosphate phosphatase: rsgA.
* Thiamin diphosphate => Thiamin triphosphate. Thiamin diphosphate + ADP <=> Thiamin triphosphate + AMP (R11319, EC 2.7.4.3). Catalysed by adenylate kinase: FEE42_10885.
* D-Glyceraldehyde 3-phosphate + Pyruvate => 1-Deoxy-D-xylulose 5-phosphate. Pyruvate + D-Glyceraldehyde 3-phosphate <=> 1-Deoxy-D-xylulose 5-phosphate + CO2 (R05636, EC 2.2.1.7). Catalysed by 1-deoxy-D-xylulose-5-phosphate synthase: FEE42_02030.
* [Enzyme]-cysteine + L-Cysteine => [Enzyme]-S-sulfanylcysteine. [Enzyme]-cysteine + L-Cysteine <=> [Enzyme]-S-sulfanylcysteine + L-Alanine (R07460, EC 2.8.1.7). Catalysed by cysteine desulfurase: FEE42_04150.

Compounds on the reference map, across all species:
NAD+; Pyridoxal phosphate; Pyruvate; Glycine; Thiamin diphosphate; L-Tyrosine; L-Cysteine; D-Glyceraldehyde 3-phosphate; Thiamine; Thiamin monophosphate; 4-Amino-5-hydroxymethyl-2-methylpyrimidine; Thiamine acetic acid; Thiamin triphosphate; Aminoimidazole ribotide; 5-(2-Hydroxyethyl)-4-methylthiazole; 4-Methyl-5-(2-phosphooxyethyl)thiazole; 4-Amino-2-methyl-5-(phosphooxymethyl)pyrimidine; 4-Amino-5-hydroxymethyl-2-methylpyrimidine diphosphate; Thiamine aldehyde; 1-Deoxy-D-xylulose 5-phosphate; Iminoglycine; Sulfur-carrier protein; [Enzyme]-cysteine; [Enzyme]-S-sulfanylcysteine; Adenylyl-[sulfur-carrier protein]; Thiocarboxy-[sulfur-carrier protein]; N-Formyl-4-amino-5-aminomethyl-2-methylpyrimidine; 2-[(2R,5Z)-2-Carboxy-4-methylthiazol-5(2H)-ylidene]ethyl phosphate; 2-(2-Carboxy-4-methylthiazol-5-yl)ethyl phosphate; 4-Amino-5-aminomethyl-2-methylpyrimidine; ADP-5-ethyl-4-methylthiazole-2-carboxylate

Modules complete in this genome:
* Thiamine salvage pathway, HMP/HET => TMP (M00899)

Related pathways:
* Glycolysis / Gluconeogenesis; Purine metabolism; Glycine, serine and threonine metabolism; Cysteine and methionine metabolism; Phenylalanine, tyrosine and tryptophan biosynthesis; Vitamin B6 metabolism
